Protoheme biosynthesis in Pseudochrobactrum asaccharolyticum

Class: Porphyrin-containing compound metabolism. Proteins placed by automatic annotation (unreviewed entries).

Sub-pathway: protoheme from protoporphyrin-IX
Step 1 of 1: protoporphyrin ferrochelatase (EC 4.98.1.1); coproporphyrin ferrochelatase (EC 4.99.1.9). Genes: hemH (DFR47_10533, A0A366DTB5)
  heme b + 2 H(+) = protoporphyrin IX + Fe(2+) [RHEA:22584]
  Fe-coproporphyrin III + 2 H(+) = coproporphyrin III + Fe(2+) [RHEA:49572]
